A KEGG organism pathway
Organism: Neophocaena asiaeorientalis asiaeorientalis (Yangtze finless porpoise) (Eukaryotes > Animals > Mammals > Artiodactyla)
Projected from a reference pathway through KEGG orthologs, so not all of it need apply to this organism.

Interactions and regulation (reference wiring, genes placed by orthology)
Key: -> activation, -| inhibition, => induced expression, =| repressed expression, --- binding, -+- dissociation, ..> indirect effect, -/- lost interaction, ... state change.
Calcium cation -> TRPC1
Serotonin -> HTR2C/HTR2B/HTR2A
HTR2C/HTR2B/HTR2A -> 112395611 [GNAQ]
112395611 [GNAQ] -> PLCB2 group (PLCB2, PLCB3, PLCB1, PLCB4)
PLCB2 group -> D-myo-Inositol 1,4,5-trisphosphate
D-myo-Inositol 1,4,5-trisphosphate -> ITPR1/ITPR2/ITPR3
Serotonin -> HTR3B/HTR3A/112415335 [HTR3]; HTR4/HTR6/HTR7; HTR1E group (HTR1E, HTR1B, HTR1A, HTR1F, HTR1D); HTR5A/112392717 [HTR5]
HTR2C/HTR2B/HTR2A -> CACNA1C group (CACNA1C, CACNA1D, CACNA1F, CACNA1S)
112395611 [GNAQ] -> PLA2G4E group (PLA2G4E, PLA2G4F, PLA2G4D, PLA2G4A, 112391147 [PLA2G4])
HTR5A/112392717 [HTR5] -> GNAI2 group (GNAI2, GNAI1, GNAI3, GNAO1, GNB1, GNB2, GNB3, GNB4, GNB5, GNG2, GNG3, GNG4, GNG5, GNG7, GNG8, GNG10, GNG11, GNG12, GNG13, GNGT1, GNGT2)
GNAI2 group -> PLCB2 group; KCNJ3 group (KCNJ3, KCNJ6, KCNJ9, KCNJ5)
GNAI2 group -| CACNA1A/CACNA1B; ADCY5
HTR1E group -> GNAI2 group
HTR4/HTR6/HTR7 -> 112402955 [GNAS]/112402987 [GNAS]
112402955 [GNAS]/112402987 [GNAS] -> ADCY5
Diacylglycerol -> PRKCA/PRKCB/PRKCG
Calcium cation -> PRKCA/PRKCB/PRKCG
PTGS1/PTGS2 -| ADCY5 (indirect effect)
PRKCA/PRKCB/PRKCG -| CASP3
Calcium cation -> HRAS/KRAS/NRAS; DUSP1 (indirect effect)
DUSP1 -| MAPK3/MAPK1 (dephosphorylation)
MAPK3/MAPK1 -> PRKCA/PRKCB/PRKCG
HRAS/KRAS/NRAS -> ARAF/BRAF/RAF1
ARAF/BRAF/RAF1 -> MAP2K1
MAP2K1 -> MAPK3/MAPK1 (phosphorylation)
RAPGEF3 -> 3',5'-Cyclic AMP
3',5'-Cyclic AMP -> PRKACA/PRKACB

Genes
MAOB (112392469): amine oxidase [flavin-containing] B [K00274; EC 1.4.3.4]
MAOA (112392470): amine oxidase [flavin-containing] A [K00274; EC 1.4.3.4]
ALOX12 (112390424): arachidonate 12-lipoxygenase [K00458; EC 1.13.11.31]
ALOX15 (112394032): arachidonate 15-lipoxygenase [K00460; EC 1.13.11.33]
ALOX5 (112395753): arachidonate 5-lipoxygenase [K00461; EC 1.13.11.34]
TPH1 (112390601): tryptophan 5-monooxygenase [K00502; EC 1.14.16.4]
TPH2 (112394157): tryptophan 5-monooxygenase [K00502; EC 1.14.16.4]
PTGS1 (112411265): prostaglandin-endoperoxide synthase 1 [K00509; EC 1.14.99.1]
DDC (112412697): aromatic-L-amino-acid decarboxylase [K01593; EC 4.1.1.28, 4.1.1.105]
CASP3 (112409662): caspase-3 isoform X1 [K02187; EC 3.4.22.56]
PRKCA (112410312): protein kinase C alpha type [K02677; EC 2.7.11.13]
HRAS (112402519): GTPase HRas isoform X1 [K02833]
HTR1E (112392171): 5-hydroxytryptamine receptor 1E [K04153]
HTR1B (112407972): 5-hydroxytryptamine receptor 1B [K04153]
HTR1A (112407999): 5-hydroxytryptamine receptor 1A [K04153]
HTR1F (112410698): 5-hydroxytryptamine receptor 1F [K04153]
HTR1D (112414245): 5-hydroxytryptamine receptor 1D [K04153]
HTR2C (112390828): 5-hydroxytryptamine receptor 2C [K04157]
HTR2B (112396718): 5-hydroxytryptamine receptor 2B [K04157]
HTR2A (112406503): 5-hydroxytryptamine receptor 2A [K04157]
HTR4 (112395187): 5-hydroxytryptamine receptor 4 [K04160]
112392717: LOW QUALITY PROTEIN: 5-hydroxytryptamine receptor 5B-like [K04161]
HTR5A (112395799): 5-hydroxytryptamine receptor 5A [K04161]
HTR6 (112402811): 5-hydroxytryptamine receptor 6 [K04162]
HTR7 (112396034): 5-hydroxytryptamine receptor 7 isoform X1 [K04163]
CACNA1A (112414738): voltage-dependent calcium channel P/Q type alpha-1A [K04344]
PRKACA (112414741): cAMP-dependent protein kinase catalytic subunit alpha [K04345; EC 2.7.11.11]
PRKACB (112415075): cAMP-dependent protein kinase catalytic subunit beta isoform X1 [K04345; EC 2.7.11.11]
GNG12 (112392790): guanine nucleotide-binding protein G(I)/G(S)/G(O) subunit gamma-12 [K04347]
BRAF (112398096): serine/threonine-protein kinase B-raf isoform X1 [K04365; EC 2.7.11.1]
RAF1 (112407243): RAF proto-oncogene serine/threonine-protein kinase isoform X1 [K04366; EC 2.7.11.1]
MAP2K1 (112393112): dual specificity mitogen-activated protein kinase kinase 1 [K04368; EC 2.7.12.2]
MAPK3 (112399342): mitogen-activated protein kinase 3 [K04371; EC 2.7.11.24]
MAPK1 (112412232): mitogen-activated protein kinase 1 [K04371; EC 2.7.11.24]
APP (112390938): amyloid-beta A4 protein isoform X1 [K04520]
GNAO1 (112403775): LOW QUALITY PROTEIN: guanine nucleotide-binding protein G(o) subunit alpha [K04534]
GNB1 (112409899): guanine nucleotide-binding protein G(I)/G(S)/G(T) subunit beta-1 [K04536]
GNB2 (112399926): guanine nucleotide-binding protein G(I)/G(S)/G(T) subunit beta-2 [K04537]
GNB4 (112406364): guanine nucleotide-binding protein subunit beta-4 isoform X1 [K04538]
GNB5 (112405787): guanine nucleotide-binding protein subunit beta-5 isoform X1 [K04539]
GNG3 (112402139): guanine nucleotide-binding protein G(I)/G(S)/G(O) subunit gamma-3 [K04540]
GNG4 (112410724): guanine nucleotide-binding protein G(I)/G(S)/G(O) subunit gamma-4 [K04541]
GNG5 (112415074): guanine nucleotide-binding protein G(I)/G(S)/G(O) subunit gamma-5 isoform X1 [K04542]
GNG7 (112396396): guanine nucleotide-binding protein G(I)/G(S)/G(O) subunit gamma-7 [K04543]
GNG8 (112415625): guanine nucleotide-binding protein G(I)/G(S)/G(O) subunit gamma-8 [K04544]
GNG10 (112391353): guanine nucleotide-binding protein G(I)/G(S)/G(O) subunit gamma-10 [K04545]
GNG11 (112414544): guanine nucleotide-binding protein G(I)/G(S)/G(O) subunit gamma-11 isoform X1 [K04546]
GNG13 (112409571): guanine nucleotide-binding protein G(I)/G(S)/G(O) subunit gamma-13 [K04547]
GNGT1 (112414575): guanine nucleotide-binding protein G(T) subunit gamma-T1 [K04548]
GNGT2 (112398559): guanine nucleotide-binding protein G(I)/G(S)/G(O) subunit gamma-T2 [K04549]
GNAI2 (112394627): guanine nucleotide-binding protein G(i) subunit alpha-2 [K04630]
GNAI1 (112395048): guanine nucleotide-binding protein G(i) subunit alpha-1 [K04630]
GNAI3 (112397853): guanine nucleotide-binding protein G(k) subunit alpha [K04630]
112402955: guanine nucleotide-binding protein G(s) subunit alpha isoforms XLas-like [K04632]
112402987: neuroendocrine secretory protein 55-like [K04632]
112395611: guanine nucleotide-binding protein G(q) subunit alpha [K04634]
HTR3B (112403948): 5-hydroxytryptamine receptor 3 [K04819]
HTR3A (112404004): 5-hydroxytryptamine receptor 3 [K04819]
112415335: 5-hydroxytryptamine receptor 3 [K04819]
CACNA1B (112411391): voltage-dependent calcium channel N type alpha-1B [K04849]
CACNA1C (112391637): voltage-dependent L-type calcium channel subunit alpha-1C isoform X1 [K04850]
CACNA1D (112400535): voltage-dependent L-type calcium channel subunit alpha-1D isoform X1 [K04851]
CACNA1F (112399841): voltage-dependent L-type calcium channel subunit alpha-1F [K04853]
CACNA1S (112402631): voltage-dependent L-type calcium channel subunit alpha-1S [K04857]
KCND2 (112408218): potassium voltage-gated channel Shal-related subfamily D member 2 [K04892]
KCNN2 (112398677): potassium intermediate/small conductance calcium-activated channel subfamily N member 2 [K04943]
ITPR1 (112400978): inositol 1,4,5-trisphosphate receptor type 1 isoform X1 [K04958]
ITPR2 (112391770): inositol 1,4,5-trisphosphate receptor type 2 isoform X1 [K04959]
ITPR3 (112414026): inositol 1,4,5-trisphosphate receptor type 3 [K04960]
TRPC1 (112415902): transient receptor potential cation channel subfamily C member 1 [K04964]
KCNJ3 (112393594): potassium inwardly-rectifying channel subfamily J member 3 [K04997]
KCNJ5 (112396859): potassium inwardly-rectifying channel subfamily J member 5 [K04999]
KCNJ6 (112408675): potassium inwardly-rectifying channel subfamily J member 6 [K05000]
KCNJ9 (112403145): potassium inwardly-rectifying channel subfamily J member 9 [K05002]
SLC6A4 (112394501): solute carrier family 6 (neurotransmitter transporter, serotonin) member 4 [K05037]
GABRB1 (112390625): gamma-aminobutyric acid receptor subunit beta [K05181]
GABRB3 (112397545): gamma-aminobutyric acid receptor subunit beta [K05181]
GABRB2 (112403245): gamma-aminobutyric acid receptor subunit beta [K05181]
PLCB2 (112391181): 1-phosphatidylinositol 4,5-bisphosphate phosphodiesterase beta-2 isoform X1 [K05858; EC 3.1.4.11]
PLCB3 (112402291): 1-phosphatidylinositol 4,5-bisphosphate phosphodiesterase beta-3 [K05858; EC 3.1.4.11]
PLCB1 (112412530): 1-phosphatidylinositol 4,5-bisphosphate phosphodiesterase beta-1 [K05858; EC 3.1.4.11]
PLCB4 (112412538): 1-phosphatidylinositol 4,5-bisphosphate phosphodiesterase beta-4 [K05858; EC 3.1.4.11]
112392977: cytochrome P450 family 2 subfamily C [K07413; EC 1.14.14.1]
CYP2J2 (112407074): cytochrome P450 family 2 subfamily J [K07418; EC 1.14.14.1, 1.14.14.73, 1.14.14.74, 1.14.14.75]
GNB3 (112391810): guanine nucleotide-binding protein G(I)/G(S)/G(T) subunit beta-3 isoform X1 [K07825]
GNG2 (112392854): guanine nucleotide-binding protein G(I)/G(S)/G(O) subunit gamma-2 isoform X1 [K07826]
KRAS (112391643): GTPase KRas isoform X1 [K07827]
NRAS (112413065): GTPase NRas [K07828]
RAPGEF3 (112394063): rap guanine nucleotide exchange factor 3 [K08014]
112401898: arachidonate 15-lipoxygenase (second type) / 8-lipoxygenase (S-type) [K08022; EC 1.13.11.33, 1.13.11.-]
ADCY5 (112407274): LOW QUALITY PROTEIN: adenylate cyclase type 5 [K08045; EC 4.6.1.1]
SLC18A2 (112406961): synaptic vesicular amine transporter isoform X1 [K08155]
SLC18A1 (112410666): chromaffin granule amine transporter isoform X1 [K08155]
ARAF (112402589): serine/threonine-protein kinase A-Raf isoform X1 [K08845; EC 2.7.11.1]
PTGS2 (112403598): prostaglandin G/H synthase 2 [K11987; EC 1.14.99.1]
112391147: cytosolic phospholipase A2 beta-like isoform X1 [K16342; EC 3.1.1.4]
PLA2G4E (112391280): cytosolic phospholipase A2 epsilon [K16342; EC 3.1.1.4]
PLA2G4F (112391289): cytosolic phospholipase A2 zeta isoform X1 [K16342; EC 3.1.1.4]
PLA2G4D (112391290): cytosolic phospholipase A2 delta [K16342; EC 3.1.1.4]
PLA2G4A (112403548): cytosolic phospholipase A2 [K16342; EC 3.1.1.4]
PRKCB (112399411): protein kinase C beta type isoform X1 [K19662; EC 2.7.11.13]
PRKCG (112397907): protein kinase C gamma type [K19663; EC 2.7.11.13]
DUSP1 (112405122): dual specificity protein phosphatase 1 [K21278; EC 3.1.3.16, 3.1.3.48]

This pathway is Serotonergic synapse - Neophocaena asiaeorientalis asiaeorientalis (Yangtze finless porpoise).
KEGG pathway nasi04726
Class: Organismal Systems > Nervous system

Serotonin (5-Hydroxytryptamine, 5-HT) is a monoamine neurotransmitter that plays important roles in physiological functions such as learning and memory, emotion, sleep, pain, motor function and endocrine secretion, as well as in pathological states including abnormal mood and cognition. Once released from presynaptic axonal terminals, 5-HT binds to receptors, which have been divided into 7 subfamilies on the basis of conserved structures and signaling mechanisms. These families include the ionotropic 5-HT3 receptors and G-protein-coupled 5-HT receptors, the 5-HT1 (Gi /Go -coupled), 5-HT2(Gq-coupled), 5-HT4/6/7 (Gs-coupled) and 5-HT5 receptors. Presynaptically localized 5-HT1B receptors are thought to be the autoreceptors that suppress excess 5-HT release. 5-HT's actions are terminated by transporter- mediated reuptake into neurons, leading to catabolism by monoamine oxidase.
